MapMan bin: Amino acid metabolism > biosynthesis > glutamate family > glutamate-derived amino acids > ornithine > N2-acetylornithine deacetylase
Species: Brassica oleracea
Database: MapMan bin assignment (PLAZA 5.0)
Identifier: 4.1.1.1.1.6
Parent bin: Amino acid metabolism > biosynthesis > glutamate family > glutamate-derived amino acids > ornithine

Genes assigned to this bin (2):
- BolC1t01126H
- BolC7t45428H
